A KEGG organism pathway
Organism: Malurus melanocephalus (red-backed fairy wren) (Eukaryotes > Animals > Birds > Passeriformes)
Derived from the reference map by orthology, which does not show that the pathway is active here.

Genes:
* POLR2B (130573958): DNA-directed RNA polymerase II subunit RPB2 isoform X1 [K03010; EC 2.7.7.6]
* POLR2C (130579517): DNA-directed RNA polymerase II subunit RPB3 [K03011]
* 130577761: DNA-directed RNA polymerase II subunit RPB11-a isoform X1 [K03008]
* POLR2D (130580574): DNA-directed RNA polymerase II subunit RPB4 [K03012]
* POLR2G (130587523): DNA-directed RNA polymerase II subunit RPB7 [K03015]
* 130586717: DNA-directed RNA polymerase II subunit RPB9-like [K03017]
* 130587533: DNA-directed RNA polymerase II subunit RPB9-like [K03017]
* POLR2M (130583431): protein GRINL1A [K21987]
* POLR3B (130583369): DNA-directed RNA polymerase III subunit RPC2 [K03021; EC 2.7.7.6]
* POLR3A (130573046): DNA-directed RNA polymerase III subunit RPC1 [K03018; EC 2.7.7.6]
* 130578745: DNA-directed RNA polymerases I and III subunit RPAC2-like [K03020]
* POLR1C (130575938): DNA-directed RNA polymerases I and III subunit RPAC1 isoform X1 [K03027]
* POLR3C (130585331): DNA-directed RNA polymerase III subunit RPC3 [K03023]
* POLR3D (130584541): DNA-directed RNA polymerase III subunit RPC4 [K03026]
* POLR3E (130582222): DNA-directed RNA polymerase III subunit RPC5 [K14721]
* POLR3F (130581313): DNA-directed RNA polymerase III subunit RPC6 [K03025]
* POLR3GL (130585324): DNA-directed RNA polymerase III subunit RPC7-like [K03024]
* POLR3H (130588163): DNA-directed RNA polymerase III subunit RPC8 isoform X1 [K03022]
* CRCP (130585160): DNA-directed RNA polymerase III subunit RPC9 [K25304]
* POLR3K (130577187): DNA-directed RNA polymerase III subunit RPC10 [K03019]
* POLR1B (130581289): DNA-directed RNA polymerase I subunit RPA2 [K03002; EC 2.7.7.6]
* 130581166: DNA-directed RNA polymerase I subunit RPA1-like [K02999; EC 2.7.7.6]
* POLR1H (130588587): DNA-directed RNA polymerase I subunit RPA12 [K03000]
* POLR1F (130576741): DNA-directed RNA polymerase I subunit RPA43 [K03004]
* POLR1E (130585451): DNA-directed RNA polymerase I subunit RPA49 [K03005]
* POLR2E (130580175): DNA-directed RNA polymerases I, II, and III subunit RPABC1 [K03013]
* POLR2F (130587236): DNA-directed RNA polymerases I, II, and III subunit RPABC2 [K03014]
* POLR2H (130574114): DNA-directed RNA polymerases I, II, and III subunit RPABC3 isoform X1 [K03016]
* POLR2K (130573680): DNA-directed RNA polymerases I, II, and III subunit RPABC4 [K03009]
* POLR2L (130576634): DNA-directed RNA polymerases I, II, and III subunit RPABC5 [K03007]

Name of this pathway: RNA polymerase - Malurus melanocephalus (red-backed fairy wren)
KEGG pathway mmea03020
Class: Genetic Information Processing > Transcription
